Putative Transporters in Gracilibacillus boraciitolerans JCM 21714
Subsystem of EMBL GEMs Gracilibacillus boraciitolerans JCM 21714, a genome-scale metabolic model of Gracilibacillus boraciitolerans JCM 21714. It holds 3 reactions and 1 gene.
The model file names no subsystems; reactions are grouped by the subsystem or pathway that their identifiers have in BiGG, VMH, KEGG or MetaCyc, so a group may be only a fragment of its pathway.

reaction | equation | compartment | EC | gene rule | PMID
4-aminobutyrate/glutamate antiport | 4-Aminobutanoate [cytosol] + L-Glutamate [extracellular space] <=> L-Glutamate [cytosol] + 4-Aminobutanoate [extracellular space] | several | - | - | -
3-hydroxycinnamic acid transport via proton symport, reversible | 3-hydroxycinnamic acid [extracellular space] + H+ [extracellular space] <=> 3-hydroxycinnamic acid [cytosol] + H+ [cytosol] | several | - | WP_052000599.1 | -
3-(3-hydroxyphenyl)propionate transport via proton symport, reversible | 3-(3-hydroxy-phenyl)propionate [extracellular space] + H+ [extracellular space] <=> 3-(3-hydroxy-phenyl)propionate [cytosol] + H+ [cytosol] | several | - | WP_052000599.1 | -